One subsystem of 7962 (GEMsforTrophicLevels), a genome-scale metabolic model of Cyprinus carpio: 64 reactions and 35 genes.

- dihydrobiopterin + H+ + NADH <-> NAD+ + tetrahydrobiopterin in the cytosol. HMR_3925 (EC 1.5.1.34), encoded by ENSCCRG00000006485 or ENSCCRG00000012668 or ENSCCRG00000024026 or ENSCCRG00000043484 or ENSCCRG00000046614. PMID 7317032.
- folate + NADH <-> dihydrofolate + NAD+ in the cytosol. HMR_4654 (EC 1.5.1.3), encoded by ENSCCRG00000003525 or zgc:153031 or ENSCCRG00000023452. PMID 15153070, 1631094, 6882460.
- dihydrofolate + H+ + NADH <-> NAD+ + THF in the cytosol. HMR_4332 (EC 1.5.1.3), encoded by ENSCCRG00000003525 or zgc:153031 or ENSCCRG00000023452. PMID 15153070, 1631094, 6882460.
- formaldehyde + THF -> 5,10-methylene-THF + H2O in the cytosol. HMR_3972, no gene assigned.
- 5,10-methenyl-THF + NADPH <-> 5,10-methylene-THF + NADP+ in the cytosol. HMR_4442 (EC 1.5.1.5), encoded by mthfd1b or ENSCCRG00000048038. PMID 12937168, 14597174, 15033905, 16171773, 23838, 3053686, 8218174.
- 5,10-methylene-THF + 2 H+ + NADPH -> 5-methyl-THF + NADP+ in the cytosol. HMR_4446 (EC 1.5.1.20), encoded by ENSCCRG00000016566 or ENSCCRG00000016693. PMID 7920641.
- 5,10-methylene-THF + 2 H+ + NADH -> 5-methyl-THF + NAD+ in the cytosol. HMR_4448 (EC 1.5.1.20), encoded by ENSCCRG00000016566 or ENSCCRG00000016693. PMID 1119805, 2383427.
- 5,10-methenyl-THF + NADH <-> 5,10-methylene-THF + NAD+ in the cytosol. HMR_8144 (EC 1.5.1.5), encoded by mthfd1b or ENSCCRG00000048038.
- dihydrofolate + H+ + NADPH <-> NADP+ + THF in the cytosol. HMR_4333 (EC 1.5.1.3), encoded by ENSCCRG00000003525 or zgc:153031 or ENSCCRG00000023452. PMID 15153070, 16171773, 1631094, 6882460, 962851.
- ATP + formate + THF -> 10-formyl-THF + ADP + Pi in the cytosol. HMR_4338 (EC 3.5.4.9, 6.3.4.3), encoded by mthfd1b or ENSCCRG00000048038. PMID 12024029, 16171773, 3053686.
- 10-formyl-THF + H2O + NADP+ -> CO2 + H+ + NADPH + THF in the cytosol. HMR_4336 (EC 1.5.1.6), encoded by ENSCCRG00000022386 or ENSCCRG00000034479. PMID 10204077, 12065246, 2733692, 3196754.
- 4 ATP + 4 glutamate + THF -> 4 ADP + 4 H+ + pentaglutamyl-folate(THF) + 4 Pi in the cytosol. HMR_8108 (EC 6.3.2.17), encoded by ENSCCRG00000039826 or ENSCCRG00000047897.
- ATP + glutamate + pentaglutamyl-folate(THF) -> ADP + H+ + hexaglutamyl-folate(THF) + Pi in the cytosol. HMR_8109 (EC 6.3.2.17), encoded by ENSCCRG00000039826 or ENSCCRG00000047897.
- ATP + glutamate + hexaglutamyl-folate(THF) -> ADP + H+ + heptaglutamyl-folate(THF) + Pi in the cytosol. HMR_8110 (EC 6.3.2.17), encoded by ENSCCRG00000039826 or ENSCCRG00000047897.
- 10-formyl-THF + H+ <-> 5,10-methenyl-THF + H2O in the cytosol. HMR_4503 (EC 3.5.4.9), encoded by mthfd1b or ENSCCRG00000048038. PMID 12937168, 16171773, 3053686.
- 5,10-methenyl-THF + NH3 <-> 5-formiminotetrahydrofolate + H+ in the cytosol. HMR_3929 (EC 4.3.1.4), encoded by ftcd. PMID 10673422, 10773664, 14697341, 15272307, 7050870.
- 10-formyl-THF + 4 ATP + 4 glutamate -> 10-formyl-THF-glu(5) + 4 ADP + 4 H+ + 4 Pi in the cytosol. HMR_7908 (EC 6.3.2.17), encoded by ENSCCRG00000039826 or ENSCCRG00000047897.
- 10-formyl-THF-glu(5) + ATP + glutamate -> 10-formyl-THF-glu(6) + ADP + H+ + Pi in the cytosol. HMR_7910 (EC 6.3.2.17), encoded by ENSCCRG00000039826 or ENSCCRG00000047897.
- 10-formyl-THF-glu(6) + ATP + glutamate -> 10-formyl-THF-glu(7) + ADP + H+ + Pi in the cytosol. HMR_7912 (EC 6.3.2.17), encoded by ENSCCRG00000039826 or ENSCCRG00000047897.
- folate + NADPH <-> dihydrofolate + NADP+ in the cytosol. HMR_4655 (EC 1.5.1.3), encoded by ENSCCRG00000003525 or zgc:153031 or ENSCCRG00000023452. PMID 15153070, 16171773, 1631094, 4396284, 6882460, 962851.
- 4 ATP + dihydrofolate + 4 glutamate -> 4 ADP + 4 H+ + pentaglutamyl-folate(DHF) + 4 Pi in the cytosol. HMR_8105 (EC 6.3.2.17), encoded by ENSCCRG00000039826 or ENSCCRG00000047897.
- ATP + glutamate + pentaglutamyl-folate(DHF) -> ADP + H+ + hexaglutamyl-folate(DHF) + Pi in the cytosol. HMR_8106 (EC 6.3.2.17), encoded by ENSCCRG00000039826 or ENSCCRG00000047897.
- ATP + glutamate + hexaglutamyl-folate(DHF) -> ADP + H+ + heptaglutamyl-folate(DHF) + Pi in the cytosol. HMR_8107 (EC 6.3.2.17), encoded by ENSCCRG00000039826 or ENSCCRG00000047897.
- folate + NADPH -> dihydrofolate + NADP+ in the mitochondria. HMR_4656 (EC 1.5.1.3), encoded by ENSCCRG00000003525 or zgc:153031 or ENSCCRG00000023452. PMID 15153070, 16171773, 1631094, 4396284, 6882460, 962851.
- dihydrofolate + H+ + NADPH <-> NADP+ + THF in the mitochondria. HMR_4335 (EC 1.5.1.3), encoded by ENSCCRG00000003525 or zgc:153031 or ENSCCRG00000023452. PMID 15153070, 16171773, 1631094, 6882460, 962851.
- glycine + NAD+ + THF -> 5,10-methylene-THF + CO2 + H+ + NADH + NH3 in the mitochondria. HMR_3923 (EC 1.8.1.4, 2.1.2.10), encoded by (ENSCCRG00000005492 or ENSCCRG00000052639) and ENSCCRG00000002304. PMID 7916605.
- 5,10-methenyl-THF + NADH <-> 5,10-methylene-THF + NAD+ in the mitochondria. HMR_4440 (EC 1.5.1.15), encoded by ENSCCRG00000024826. PMID 12024029, 1392622, 16171773, 3258307, 8218174.
- 5,10-methenyl-THF + NADPH <-> 5,10-methylene-THF + NADP+ in the mitochondria. HMR_4444 (EC 1.5.1.5), encoded by ENSCCRG00000000201 or mthfd1b or ENSCCRG00000015363 or ENSCCRG00000048038 or ENSCCRG00000050058. PMID 12937168, 14597174, 15033905, 16171773, 23838, 3053686, 8218174.
- ATP + formate + THF -> 10-formyl-THF + ADP + Pi in the mitochondria. HMR_4340 (EC 3.5.4.9, 6.3.4.3), encoded by ENSCCRG00000000201 or ENSCCRG00000015363 or ENSCCRG00000024826 or ENSCCRG00000050058. PMID 12024029, 16171773, 3053686.
- 10-formyl-THF + H+ <-> 5,10-methenyl-THF + H2O in the mitochondria. HMR_4505 (EC 3.5.4.9), encoded by ENSCCRG00000000201 or ENSCCRG00000015363 or ENSCCRG00000024826 or ENSCCRG00000050058. PMID 12937168, 16171773, 3053686.
- 5,10-methenyl-THF + H2O -> 5-formyl-THF + H+ in the mitochondria. HMR_4665 (EC 2.1.2.10), encoded by (ENSCCRG00000005492 or ENSCCRG00000052639) and ENSCCRG00000002304. PMID 7916605.
- 5-formyl-THF + ATP -> 5,10-methenyl-THF + ADP + Pi in the mitochondria. HMR_4666 (EC 6.3.3.2), encoded by ENSCCRG00000003370 or ENSCCRG00000004355 or mthfs. PMID 12207015, 12764149, 8522195.
- 10-formyl-THF + 4 ATP + 4 glutamate -> 10-formyl-THF-glu(5) + 4 ADP + 4 H+ + 4 Pi in the mitochondria. HMR_7909 (EC 6.3.2.17), encoded by ENSCCRG00000039826 or ENSCCRG00000047897.
- 10-formyl-THF-glu(5) + ATP + glutamate -> 10-formyl-THF-glu(6) + ADP + H+ + Pi in the mitochondria. HMR_7911 (EC 6.3.2.17), encoded by ENSCCRG00000039826 or ENSCCRG00000047897.
- 10-formyl-THF-glu(6) + ATP + glutamate -> 10-formyl-THF-glu(7) + ADP + H+ + Pi in the mitochondria. HMR_7913 (EC 6.3.2.17), encoded by ENSCCRG00000039826 or ENSCCRG00000047897.
- 4 ATP + 4 glutamate + THF -> 4 ADP + 4 H+ + pentaglutamyl-folate(THF) + 4 Pi in the mitochondria. HMR_8115 (EC 6.3.2.17), encoded by ENSCCRG00000039826 or ENSCCRG00000047897.
- ATP + glutamate + pentaglutamyl-folate(THF) -> ADP + H+ + hexaglutamyl-folate(THF) + Pi in the mitochondria. HMR_8116 (EC 6.3.2.17), encoded by ENSCCRG00000039826 or ENSCCRG00000047897.
- ATP + glutamate + hexaglutamyl-folate(THF) -> ADP + H+ + heptaglutamyl-folate(THF) + Pi in the mitochondria. HMR_8117 (EC 6.3.2.17), encoded by ENSCCRG00000039826 or ENSCCRG00000047897.
- 4 ATP + dihydrofolate + 4 glutamate -> 4 ADP + 4 H+ + pentaglutamyl-folate(DHF) + 4 Pi in the mitochondria. HMR_8112 (EC 6.3.2.17), encoded by ENSCCRG00000039826 or ENSCCRG00000047897.
- ATP + glutamate + pentaglutamyl-folate(DHF) -> ADP + H+ + hexaglutamyl-folate(DHF) + Pi in the mitochondria. HMR_8113 (EC 6.3.2.17), encoded by ENSCCRG00000039826 or ENSCCRG00000047897.
- ATP + glutamate + hexaglutamyl-folate(DHF) -> ADP + H+ + heptaglutamyl-folate(DHF) + Pi in the mitochondria. HMR_8114 (EC 6.3.2.17), encoded by ENSCCRG00000039826 or ENSCCRG00000047897.
- 5-formyl-THF + glutamate -> H+ + THF + N-formyl-L-glutamate in the cytosol. 5-Formyltetrahydrofolate:L-Glutamate N-Formiminotransferase (EC 2.1.2.5), encoded by ftcd.
- cPMP + 7 H+ + 8 NADPH + 2 PAPS -> 8 H2O + molybdopterin + 8 NADP+ + 2 PAP in the cytosol. HMR_7146, encoded by ENSCCRG00000007250 or ENSCCRG00000012054.
- ATP + H+ + molybdopterin -> adenylated molybdopterin + PPi in the cytosol. HMR_7147 (EC 2.7.7.75), encoded by ENSCCRG00000016526 or ENSCCRG00000034256 or ENSCCRG00000036584 or ENSCCRG00000043204.
- 10-formyl-THF-glu(7) + H2O -> 10-formyl-THF-glu(6) + glutamate in the extracellular. HMR_7922 (EC 3.4.19.9), encoded by ENSCCRG00000024346 or ENSCCRG00000026199.
- 10-formyl-THF-glu(6) + H2O -> 10-formyl-THF-glu(5) + glutamate in the extracellular. HMR_7921 (EC 3.4.19.9), encoded by ENSCCRG00000024346 or ENSCCRG00000026199.
- 10-formyl-THF-glu(5) + 4 H2O -> 10-formyl-THF + 4 glutamate in the extracellular. HMR_7920 (EC 3.4.19.9), encoded by ENSCCRG00000024346 or ENSCCRG00000026199.
- 10-formyl-THF-glu(7) + H2O -> 10-formyl-THF-glu(6) + glutamate in the lysosome. HMR_7925 (EC 3.4.19.9), encoded by ENSCCRG00000024346 or ENSCCRG00000026199.
- 10-formyl-THF-glu(6) + H2O -> 10-formyl-THF-glu(5) + glutamate in the lysosome. HMR_7919 (EC 3.4.19.9), encoded by ENSCCRG00000024346 or ENSCCRG00000026199.
- 10-formyl-THF-glu(5) + 4 H2O -> 10-formyl-THF + 4 glutamate in the lysosome. HMR_7916 (EC 3.4.19.9), encoded by ENSCCRG00000024346 or ENSCCRG00000026199.
- H2O + heptaglutamyl-folate(DHF) -> glutamate + hexaglutamyl-folate(DHF) in the extracellular. HMR_8139 (EC 3.4.19.9), encoded by ENSCCRG00000024346 or ENSCCRG00000026199.
- H2O + hexaglutamyl-folate(DHF) -> glutamate + pentaglutamyl-folate(DHF) in the extracellular. HMR_8135 (EC 3.4.19.9), encoded by ENSCCRG00000024346 or ENSCCRG00000026199.
- 4 H2O + pentaglutamyl-folate(DHF) -> dihydrofolate + 4 glutamate in the extracellular. HMR_8129 (EC 3.4.19.9), encoded by ENSCCRG00000024346 or ENSCCRG00000026199.
- H2O + heptaglutamyl-folate(DHF) -> glutamate + hexaglutamyl-folate(DHF) in the lysosome. HMR_8140 (EC 3.4.19.9), encoded by ENSCCRG00000024346 or ENSCCRG00000026199.
- H2O + hexaglutamyl-folate(DHF) -> glutamate + pentaglutamyl-folate(DHF) in the lysosome. HMR_8136 (EC 3.4.19.9), encoded by ENSCCRG00000024346 or ENSCCRG00000026199.
- 4 H2O + pentaglutamyl-folate(DHF) -> dihydrofolate + 4 glutamate in the lysosome. HMR_8130 (EC 3.4.19.9), encoded by ENSCCRG00000024346 or ENSCCRG00000026199.
- H2O + heptaglutamyl-folate(THF) -> glutamate + hexaglutamyl-folate(THF) in the extracellular. HMR_8141 (EC 3.4.19.9), encoded by ENSCCRG00000024346 or ENSCCRG00000026199.
- H2O + hexaglutamyl-folate(THF) -> glutamate + pentaglutamyl-folate(THF) in the extracellular. HMR_8137 (EC 3.4.19.9), encoded by ENSCCRG00000024346 or ENSCCRG00000026199.
- 4 H2O + pentaglutamyl-folate(THF) -> 4 glutamate + THF in the extracellular. HMR_8132 (EC 3.4.19.9), encoded by ENSCCRG00000024346 or ENSCCRG00000026199.
- H2O + heptaglutamyl-folate(THF) -> glutamate + hexaglutamyl-folate(THF) in the lysosome. HMR_8142 (EC 3.4.19.9), encoded by ENSCCRG00000024346 or ENSCCRG00000026199.
- H2O + hexaglutamyl-folate(THF) -> glutamate + pentaglutamyl-folate(THF) in the lysosome. HMR_8138 (EC 3.4.19.9), encoded by ENSCCRG00000024346 or ENSCCRG00000026199.
- 4 H2O + pentaglutamyl-folate(THF) -> 4 glutamate + THF in the lysosome. HMR_8133 (EC 3.4.19.9), encoded by ENSCCRG00000024346 or ENSCCRG00000026199.
- 5-formyl-THF + ATP -> 5,10-methenyl-THF + ADP + Pi in the cytosol. HMR_8143 (EC 6.3.3.2), encoded by ENSCCRG00000003370 or ENSCCRG00000004355 or mthfs.
- formate + NAD+ -> CO2 + NADH in the cytosol. HMR_8758 (EC 1.5.1.6), encoded by ENSCCRG00000022386 or ENSCCRG00000034479.

Subsystem: Folate metabolism